Mureine biosynthesis in Streptobacillus moniliformis DSM 12112

Genome GCF_000024565.1 (Fusobacteriota); 11 of 11 orthologous groups present.

- MurA, UDP-N-acetylglucosamine enolpyruvyl transferase (COG0766; EC 2.5.1.7): SMON_RS01835 (WP_012858402.1, 422 aa)
- MurB, UDP-N-acetylmuramate dehydrogenase (COG0812; 1.3.1.98): SMON_RS00445 (WP_012858144.1, 283 aa)
- MurC, UDP-N-acetylmuramate-alanine ligase (COG0773; EC 6.3.2.8): SMON_RS00440 (WP_012858143.1, 445 aa)
- MurD, UDP-N-acetylmuramoylalanine-D-glutamate ligase (COG0771; EC 6.3.2.9): SMON_RS00130 (WP_012858083.1, 457 aa)
- MurE, UDP-N-acetylmuramyl tripeptide synthase (COG0769; EC 6.3.2.13): SMON_RS00400 (WP_041794185.1, 474 aa)
- MurF, UDP-N-acetylmuramyl pentapeptide synthase (COG0770; EC 6.3.2.10): SMON_RS00120 (WP_012858081.1, 405 aa)
- Rfe, UDP-N-acetylmuramyl pentapeptide phosphotransferase/UDP-N-acetylglucosamine-1-phosphate transferase (COG0472; EC 2.7.8.13): SMON_RS00125 (WP_012858082.1, 362 aa)
- MurG, UDP-N-acetylglucosamine:LPS N-acetylglucosamine transferase (COG0707; EC 2.4.1.227): SMON_RS00140 (WP_012858085.1, 348 aa)
- MurI, Glutamate racemase (COG0796; EC 5.1.1.3): SMON_RS03280 (WP_012858668.1, 256 aa)
- DdlA, D-alanine-D-alanine ligase (COG1181; EC 6.3.2.4): SMON_RS05475 (WP_012859087.1, 299 aa)
- Alr, Alanine racemase (COG0787; EC 5.1.1.1): SMON_RS04720 (WP_012858948.1, 342 aa)
